Carbohydrate-active enzymes of one genome, by CAZy family (locus or protein name [GenBank protein]).
Glycoside Hydrolases (GH) in 62 proteins; GlycosylTransferases (GT) in 29 proteins; Polysaccharide Lyases (PL) in 2 proteins; Carbohydrate Esterases (CE) in 3 proteins; Carbohydrate-Binding Modules (CBM) in 8 proteins

GH1
  KNJ79_06800 [WOF44622.1]
GH2
  KNJ79_12110 [WOF45409.1]
  KNJ79_06790 [WOF44620.1]
  KNJ79_01845 [WOF43734.1]
GH2+CBMnc
  KNJ79_12170 [WOF45411.1]
GH3
  KNJ79_07950 (NagZ) [WOF44809.1]
  KNJ79_04100 [WOF45259.1]
  KNJ79_12120 [WOF41977.1]
  KNJ79_12230 [WOF45415.1]
  KNJ79_06775 (BglX) [WOF44617.1]
  KNJ79_07020 [WOF44658.1]
GH5
  KNJ79_12290 [WOF45418.1]
  KNJ79_12115 (fragment) [WOF41976.1]
GH5+CBM6
  KNJ79_08635 [WOF44928.1]
GH10
  KNJ79_12215 [WOF41991.1]
GH13
  KNJ79_01915 [WOF43745.1]
  KNJ79_01920 [WOF43746.1]
GH15
  KNJ79_08285 [WOF44865.1]
GH16
  KNJ79_07005 [WOF44655.1]
GH20+CBM6
  KNJ79_13650 [WOF42249.1]
GH23
  KNJ79_22310 [WOF45738.1]
  KNJ79_00310 [WOF43458.1]
  KNJ79_21305 [WOF45923.1]
  KNJ79_19945 [WOF45557.1]
  KNJ79_20275 [WOF43397.1]
  KNJ79_20780 [WOF45830.1]
  KNJ79_18155 [WOF43031.1]
  KNJ79_08215 [WOF44853.1]
  KNJ79_01045 [WOF43584.1]
  KNJ79_07285 [WOF44703.1]
GH24
  KNJ79_05475 (fragment) [WOF44384.1]
GH25
  KNJ79_08650 [WOF44931.1]
GH27
  KNJ79_12135 [WOF41979.1]
GH29
  KNJ79_12140 [WOF41980.1]
GH31
  KNJ79_12130 [WOF45410.1]
GH35
  KNJ79_12125 [WOF41978.1]
GH39
  KNJ79_12175 [WOF45412.1]
GH43
  KNJ79_17375 [WOF42901.1]
  KNJ79_04120 [WOF44135.1]
  KNJ79_01855 [WOF43735.1]
  KNJ79_17370 [WOF42900.1]
GH43+CBM91
  KNJ79_12385 [WOF42019.1]
  KNJ79_12275 [WOF42000.1]
GH43+CBMnc
  KNJ79_04135 [WOF45261.1]
GH51
  KNJ79_04115 [WOF45260.1]
  KNJ79_17380 [WOF45510.1]
GH67
  KNJ79_12235 [WOF41994.1]
GH74
  KNJ79_12150 [WOF41982.1]
GH92
  KNJ79_01860 (fragment) [WOF45222.1]
  KNJ79_18640 [WOF43119.1]
  KNJ79_01840 [WOF45220.1]
  KNJ79_01870 [WOF43736.1]
GH95
  KNJ79_04110 [WOF44134.1]
GH97
  KNJ79_01925 [WOF43747.1]
  KNJ79_12105 [WOF41975.1]
GH102
  KNJ79_18570 [WOF45530.1]
GH103
  KNJ79_10895 [WOF41766.1]
GH108
  KNJ79_07355 [WOF44716.1]
GH125
  KNJ79_01865 [WOF45223.1]
GH144
  KNJ79_06785 [WOF44619.1]
GH146
  KNJ79_12490 [WOF42036.1]
GH171
  KNJ79_05885 [WOF44457.1]
GT2
  KNJ79_14595 [WOF42407.1]
  KNJ79_15135 [WOF45474.1]
  KNJ79_15140 [WOF42499.1]
GT4
  KNJ79_16840 [WOF45498.1]
  KNJ79_00875 [WOF43554.1]
  KNJ79_14035 [WOF42309.1]
  KNJ79_00945 [WOF43567.1]
  KNJ79_03135 [WOF45240.1]
  KNJ79_00885 [WOF43556.1]
  KNJ79_08705 (fragment) [WOF45349.1]
  KNJ79_21570 [WOF45603.1]
  KNJ79_05785 (fragment) [WOF45285.1]
  KNJ79_15575 [WOF42582.1]
  KNJ79_00880 [WOF43555.1]
  KNJ79_15095 [WOF42491.1]
  KNJ79_06575 [WOF44581.1]
  KNJ79_15110 [WOF42494.1]
  KNJ79_13195 [WOF42164.1]
GT20
  KNJ79_08280 [WOF44864.1]
GT25
  KNJ79_15145 [WOF42500.1]
GT26
  KNJ79_06555 [WOF44577.1]
GT28
  KNJ79_06040 (MurG) [WOF44485.1]
GT51
  KNJ79_19055 [WOF43192.1]
  KNJ79_01485 (PbpC) [WOF43667.1]
  KNJ79_18655 [WOF43121.1]
  KNJ79_06850 (MtgA) [WOF44630.1]
  KNJ79_15590 [WOF42584.1]
GT119
  KNJ79_07170 (RodA) [WOF44681.1]
GTnc
  KNJ79_03755 [WOF44071.1]
PL1
  KNJ79_00860 [WOF45206.1]
  KNJ79_12395 [WOF42020.1]
CE9
  KNJ79_13630 (NagA) [WOF42245.1]
CE20
  KNJ79_12250 [WOF45416.1]
  KNJ79_12145 [WOF41981.1]
CBM85
  KNJ79_12280 [WOF42001.1]
  KNJ79_12285 [WOF42002.1]

Name of this entry: Sphingopyxis indica MC4.